# LOC106301084 targets (part 2 of 2)

Organism: Brassica oleracea
Source: PlantRegMap
Method: promoter motif matches that lie in conserved elements or pass the FunTFBS conservation filter

Targets with a motif in a conserved element, continued:
LOC106309187, LOC106309237, LOC106309284, LOC106309377, LOC106309386, LOC106309416, LOC106309534, LOC106309544, LOC106309546, LOC106309603, LOC106309627, LOC106309632, LOC106309635, LOC106309639, LOC106309659, LOC106309667, LOC106309669, LOC106309671, LOC106309680, LOC106309756, LOC106309767, LOC106309783, LOC106309792, LOC106309825, LOC106309852,
LOC106309856, LOC106309879, LOC106309936, LOC106309939, LOC106309992, LOC106310003, LOC106310059, LOC106310063, LOC106310068, LOC106310074, LOC106310109, LOC106310126, LOC106310169, LOC106310185, LOC106310350, LOC106310364, LOC106310384, LOC106310439, LOC106310443, LOC106310523, LOC106310558, LOC106310592, LOC106310652, LOC106310782, LOC106310790,
LOC106310838, LOC106310856, LOC106310869, LOC106310939, LOC106310969, LOC106311006, LOC106311041, LOC106311126, LOC106311138, LOC106311188, LOC106311217, LOC106311234, LOC106311244, LOC106311286, LOC106311356, LOC106311364, LOC106311378, LOC106311412, LOC106311423, LOC106311465, LOC106311473, LOC106311481, LOC106311496, LOC106311500, LOC106311547,
LOC106311554, LOC106311565, LOC106311567, LOC106311580, LOC106311606, LOC106311631, LOC106311642, LOC106311654, LOC106311656, LOC106311691, LOC106311692, LOC106311715, LOC106311723, LOC106311741, LOC106311746, LOC106311764, LOC106311880, LOC106311906, LOC106311933, LOC106311936, LOC106311974, LOC106311992, LOC106311993, LOC106311994, LOC106312083,
LOC106312110, LOC106312152, LOC106312191, LOC106312201, LOC106312228, LOC106312249, LOC106312256, LOC106312262, LOC106312263, LOC106312325, LOC106312357, LOC106312372, LOC106312374, LOC106312377, LOC106312378, LOC106312413, LOC106312430, LOC106312441, LOC106312455, LOC106312460, LOC106312465, LOC106312503, LOC106312511, LOC106312543, LOC106312581,
LOC106312610, LOC106312615, LOC106312635, LOC106312637, LOC106312655, LOC106312656, LOC106312657, LOC106312702, LOC106312705, LOC106312721, LOC106312741, LOC106312769, LOC106312809, LOC106312888, LOC106312931, LOC106312958, LOC106312971, LOC106313008, LOC106313022, LOC106313083, LOC106313108, LOC106313118, LOC106313120, LOC106313147, LOC106313162,
LOC106313165, LOC106313188, LOC106313229, LOC106313258, LOC106313264, LOC106313267, LOC106313297, LOC106313301, LOC106313307, LOC106313385, LOC106313392, LOC106313412, LOC106313420, LOC106313424, LOC106313426, LOC106313458, LOC106313521, LOC106313547, LOC106313575, LOC106313601, LOC106313610, LOC106313618, LOC106313664, LOC106313669, LOC106313673,
LOC106313700, LOC106313746, LOC106313756, LOC106313809, LOC106313842, LOC106313887, LOC106313933, LOC106313960, LOC106313971, LOC106314012, LOC106314015, LOC106314043, LOC106314217, LOC106314289, LOC106314338, LOC106314565, LOC106314791, LOC106314917, LOC106314937, LOC106314967, LOC106315238, LOC106315302, LOC106315351, LOC106315384, LOC106315406,
LOC106315410, LOC106315476, LOC106315489, LOC106315502, LOC106315507, LOC106315542, LOC106315546, LOC106315547, LOC106315548, LOC106315569, LOC106315585, LOC106315608, LOC106315633, LOC106315663, LOC106315717, LOC106315736, LOC106315744, LOC106315748, LOC106315756, LOC106315798, LOC106315812, LOC106315813, LOC106315843, LOC106315848, LOC106315857,
LOC106315868, LOC106315869, LOC106315926, LOC106315946, LOC106316069, LOC106316078, LOC106316090, LOC106316094, LOC106316115, LOC106316124, LOC106316155, LOC106316163, LOC106316221, LOC106316251, LOC106316340, LOC106316429, LOC106316433, LOC106316452, LOC106316474, LOC106316506, LOC106316523, LOC106316546, LOC106316723, LOC106316756, LOC106316786,
LOC106316800, LOC106316815, LOC106316825, LOC106316853, LOC106316906, LOC106316966, LOC106317054, LOC106317063, LOC106317067, LOC106317125, LOC106317231, LOC106317301, LOC106317325, LOC106317371, LOC106317381, LOC106317388, LOC106317404, LOC106317408, LOC106317449, LOC106317520, LOC106317591, LOC106317633, LOC106317636, LOC106317655, LOC106317722,
LOC106317724, LOC106317731, LOC106317735, LOC106317743, LOC106317773, LOC106317808, LOC106317828, LOC106317834, LOC106317838, LOC106317870, LOC106317895, LOC106317925, LOC106317926, LOC106317974, LOC106318001, LOC106318013, LOC106318016, LOC106318035, LOC106318036, LOC106318045, LOC106318049, LOC106318062, LOC106318072, LOC106318089, LOC106318100,
LOC106318104, LOC106318107, LOC106318108, LOC106318117, LOC106318124, LOC106318125, LOC106318144, LOC106318158, LOC106318175, LOC106318214, LOC106318215, LOC106318225, LOC106318231, LOC106318233, LOC106318239, LOC106318240, LOC106318245, LOC106318250, LOC106318264, LOC106318279, LOC106318301, LOC106318308, LOC106318313, LOC106318339, LOC106318349,
LOC106318361, LOC106318362, LOC106318371, LOC106318375, LOC106318405, LOC106318418, LOC106318422, LOC106318477, LOC106318478, LOC106318521, LOC106318525, LOC106318558, LOC106318559, LOC106318567, LOC106318631, LOC106318648, LOC106318650, LOC106318662, LOC106318711, LOC106318746, LOC106318748, LOC106318762, LOC106318865, LOC106318880, LOC106318912,
LOC106318932, LOC106318952, LOC106318953, LOC106318954, LOC106318965, LOC106318973, LOC106318986, LOC106318994, LOC106318999, LOC106319024, LOC106319030, LOC106319038, LOC106319071, LOC106319093, LOC106319135, LOC106319156, LOC106319196, LOC106319198, LOC106319210, LOC106319212, LOC106319226, LOC106319229, LOC106319243, LOC106319258, LOC106319261,
LOC106319266, LOC106319281, LOC106319282, LOC106319291, LOC106319298, LOC106319300, LOC106319316, LOC106319319, LOC106319326, LOC106319333, LOC106319357, LOC106319362, LOC106319385, LOC106319426, LOC106319443, LOC106319448, LOC106319478, LOC106319494, LOC106319513, LOC106319517, LOC106319554, LOC106319573, LOC106319575, LOC106319598, LOC106319691,
LOC106319707, LOC106319762, LOC106319764, LOC106319777, LOC106319781, LOC106319782, LOC106319877, LOC106319923, LOC106319928, LOC106320021, LOC106320078, LOC106320090, LOC106320108, LOC106320141, LOC106320154, LOC106320183, LOC106320190, LOC106320214, LOC106320215, LOC106320264, LOC106320288, LOC106320289, LOC106320339, LOC106320353, LOC106320363,
LOC106320402, LOC106320447, LOC106320481, LOC106320483, LOC106320488, LOC106320560, LOC106320587, LOC106320588, LOC106320599, LOC106320684, LOC106320716, LOC106320722, LOC106320854, LOC106320960, LOC106321153, LOC106321206, LOC106321220, LOC106321254, LOC106321516, LOC106321609, LOC106321729, LOC106321815, LOC106321863, LOC106321931, LOC106322088,
LOC106322442, LOC106322447, LOC106322454, LOC106322536, LOC106322596, LOC106322634, LOC106322685, LOC106322746, LOC106322756, LOC106322778, LOC106322785, LOC106322796, LOC106322833, LOC106322862, LOC106322971, LOC106323056, LOC106323074, LOC106323094, LOC106323122, LOC106323138, LOC106323169, LOC106323199, LOC106323235, LOC106323237, LOC106323271,
LOC106323294, LOC106323400, LOC106323441, LOC106323631, LOC106323692, LOC106323778, LOC106323816, LOC106323848, LOC106323975, LOC106324096, LOC106324136, LOC106324174, LOC106324226, LOC106324257, LOC106324347, LOC106324525, LOC106324581, LOC106324623, LOC106324655, LOC106324674, LOC106324675, LOC106324688, LOC106324694, LOC106324695, LOC106324703,
LOC106324711, LOC106324746, LOC106324777, LOC106324819, LOC106324830, LOC106324839, LOC106324933, LOC106325019, LOC106325051, LOC106325112, LOC106325137, LOC106325170, LOC106325187, LOC106325197, LOC106325255, LOC106325380, LOC106325408, LOC106325530, LOC106325545, LOC106325591, LOC106325645, LOC106325662, LOC106325691, LOC106325793, LOC106325796,
LOC106325836, LOC106325859, LOC106325907, LOC106325927, LOC106325963, LOC106325971, LOC106326064, LOC106326091, LOC106326148, LOC106326149, LOC106326203, LOC106326327, LOC106326369, LOC106326376, LOC106326459, LOC106326469, LOC106326470, LOC106326480, LOC106326494, LOC106326578, LOC106326640, LOC106326714, LOC106326716, LOC106326718, LOC106326726,
LOC106326736, LOC106326766, LOC106326767, LOC106326768, LOC106326797, LOC106326815, LOC106326844, LOC106326880, LOC106326907, LOC106326932, LOC106326938, LOC106326962, LOC106326976, LOC106326990, LOC106327005, LOC106327077, LOC106327098, LOC106327119, LOC106327185, LOC106327213, LOC106327222, LOC106327229, LOC106327254, LOC106327270, LOC106327291,
LOC106327295, LOC106327329, LOC106327330, LOC106327350, LOC106327352, LOC106327366, LOC106327377, LOC106327425, LOC106327459, LOC106327494, LOC106327524, LOC106327618, LOC106327658, LOC106327660, LOC106327684, LOC106327745, LOC106327761, LOC106327797, LOC106327820, LOC106327874, LOC106327932, LOC106327951, LOC106327963, LOC106327995, LOC106328010,
LOC106328011, LOC106328020, LOC106328026, LOC106328050, LOC106328104, LOC106328178, LOC106328179, LOC106328232, LOC106328296, LOC106328309, LOC106328320, LOC106328331, LOC106328342, LOC106328380, LOC106328406, LOC106328437, LOC106328438, LOC106328492, LOC106328600, LOC106328755, LOC106328758, LOC106328759, LOC106328811, LOC106328825, LOC106328853,
LOC106328859, LOC106328868, LOC106328986, LOC106329000, LOC106329007, LOC106329157, LOC106329243, LOC106329315, LOC106329325, LOC106329360, LOC106329365, LOC106329367, LOC106329448, LOC106329452, LOC106329473, LOC106329482, LOC106329528, LOC106329535, LOC106329551, LOC106329615, LOC106329700, LOC106329715, LOC106329787, LOC106329853, LOC106329934,
LOC106330047, LOC106330058, LOC106330093, LOC106330095, LOC106330169, LOC106330217, LOC106330221, LOC106330267, LOC106330452, LOC106330557, LOC106330770, LOC106330788, LOC106330855, LOC106330868, LOC106330924, LOC106330946, LOC106331029, LOC106331120, LOC106331237, LOC106331259, LOC106331264, LOC106331276, LOC106331279, LOC106331345, LOC106331370,
LOC106331388, LOC106331431, LOC106331449, LOC106331490, LOC106331491, LOC106331503, LOC106331506, LOC106331508, LOC106331547, LOC106331556, LOC106331579, LOC106331593, LOC106331595, LOC106331610, LOC106331620, LOC106331629, LOC106331667, LOC106331675, LOC106331686, LOC106331691, LOC106331699, LOC106331715, LOC106331738, LOC106331769, LOC106331789,
LOC106331833, LOC106331884, LOC106331987, LOC106332030, LOC106332091, LOC106332107, LOC106332146, LOC106332200, LOC106332206, LOC106332232, LOC106332236, LOC106332251, LOC106332285, LOC106332361, LOC106332409, LOC106332427, LOC106332433, LOC106332497, LOC106332560, LOC106332632, LOC106332646, LOC106332711, LOC106332752, LOC106332753, LOC106332755,
LOC106332762, LOC106332776, LOC106332801, LOC106332812, LOC106332834, LOC106332852, LOC106332987, LOC106332990, LOC106333057, LOC106333067, LOC106333132, LOC106333157, LOC106333167, LOC106333177, LOC106333180, LOC106333213, LOC106333247, LOC106333358, LOC106333359, LOC106333454, LOC106333566, LOC106333573, LOC106333658, LOC106333696, LOC106333728,
LOC106333730, LOC106333809, LOC106333825, LOC106333835, LOC106333870, LOC106333884, LOC106333933, LOC106333939, LOC106333941, LOC106333991, LOC106334090, LOC106334091, LOC106334100, LOC106334174, LOC106334268, LOC106334294, LOC106334304, LOC106334379, LOC106334430, LOC106334443, LOC106334445, LOC106334452, LOC106334453, LOC106334458, LOC106334460,
LOC106334476, LOC106334516, LOC106334529, LOC106334536, LOC106334557, LOC106334578, LOC106334579, LOC106334597, LOC106334602, LOC106334647, LOC106334655, LOC106334662, LOC106334669, LOC106334686, LOC106334721, LOC106334756, LOC106334781, LOC106334784, LOC106334846, LOC106334850, LOC106334895, LOC106334910, LOC106334965, LOC106334969, LOC106334981,
LOC106334989, LOC106335028, LOC106335036, LOC106335046, LOC106335053, LOC106335060, LOC106335064, LOC106335080, LOC106335083, LOC106335087, LOC106335090, LOC106335091, LOC106335114, LOC106335150, LOC106335163, LOC106335165, LOC106335179, LOC106335247, LOC106335297, LOC106335309, LOC106335331, LOC106335334, LOC106335365, LOC106335403, LOC106335470,
LOC106335533, LOC106335569, LOC106335625, LOC106335629, LOC106335653, LOC106335671, LOC106335692, LOC106335695, LOC106335726, LOC106335787, LOC106335795, LOC106335817, LOC106335860, LOC106335883, LOC106335960, LOC106336010, LOC106336011, LOC106336016, LOC106336023, LOC106336048, LOC106336055, LOC106336110, LOC106336111, LOC106336129, LOC106336149,
LOC106336175, LOC106336223, LOC106336251, LOC106336272, LOC106336277, LOC106336315, LOC106336338, LOC106336395, LOC106336424, LOC106336459, LOC106336478, LOC106336484, LOC106336504, LOC106336513, LOC106336566, LOC106336592, LOC106336606, LOC106336610, LOC106336655, LOC106336656, LOC106336681, LOC106336686, LOC106336830, LOC106336865, LOC106336911,
LOC106336919, LOC106337008, LOC106337054, LOC106337067, LOC106337096, LOC106337097, LOC106337102, LOC106337111, LOC106337155, LOC106337179, LOC106337192, LOC106337236, LOC106337253, LOC106337284, LOC106337298, LOC106337302, LOC106337324, LOC106337409, LOC106337416, LOC106337475, LOC106337478, LOC106337511, LOC106337527, LOC106337613, LOC106337634,
LOC106337678, LOC106337680, LOC106337691, LOC106337720, LOC106337884, LOC106337897, LOC106337901, LOC106337936, LOC106337979, LOC106338170, LOC106338353, LOC106338415, LOC106338539, LOC106338582, LOC106338597, LOC106338632, LOC106338641, LOC106338644, LOC106338670, LOC106338746, LOC106338768, LOC106338899, LOC106338900, LOC106338915, LOC106338976,
LOC106339026, LOC106339066, LOC106339120, LOC106339162, LOC106339168, LOC106339196, LOC106339197, LOC106339283, LOC106339284, LOC106339337, LOC106339364, LOC106339365, LOC106339373, LOC106339392, LOC106339408, LOC106339418, LOC106339448, LOC106339474, LOC106339495, LOC106339520, LOC106339544, LOC106339744, LOC106339793, LOC106339810, LOC106339850,
LOC106339979, LOC106340068, LOC106340080, LOC106340175, LOC106340301, LOC106340323, LOC106340415, LOC106340542, LOC106340543, LOC106340561, LOC106340936, LOC106341079, LOC106341093, LOC106341116, LOC106341201, LOC106341287, LOC106341369, LOC106341402, LOC106341451, LOC106341490, LOC106341572, LOC106341691, LOC106341708, LOC106341713, LOC106341723,
LOC106341740, LOC106341769, LOC106341773, LOC106341874, LOC106341894, LOC106341898, LOC106341904, LOC106341915, LOC106341925, LOC106341945, LOC106341960, LOC106341975, LOC106341994, LOC106342005, LOC106342015, LOC106342016, LOC106342043, LOC106342105, LOC106342132, LOC106342190, LOC106342255, LOC106342359, LOC106342389, LOC106342401, LOC106342407,
LOC106342412, LOC106342413, LOC106342488, LOC106342494, LOC106342524, LOC106342540, LOC106342546, LOC106342594, LOC106342595, LOC106342603, LOC106342637, LOC106342691, LOC106342697, LOC106342731, LOC106342824, LOC106342983, LOC106343002, LOC106343086, LOC106343104, LOC106343136, LOC106343147, LOC106343164, LOC106343166, LOC106343180, LOC106343308,
LOC106343316, LOC106343334, LOC106343341, LOC106343397, LOC106343420, LOC106343477, LOC106343485, LOC106343487, LOC106343509, LOC106343515, LOC106343580, LOC106343588, LOC106343602, LOC106343637, LOC106343707, LOC106343715, LOC106343725, LOC106343837, LOC106343897, LOC106343915, LOC106343961, LOC106343991, LOC106344008, LOC106344015, LOC106344019,
LOC106344044, LOC106344192, LOC106344282, LOC106344333, LOC106344353, LOC106344393, LOC106344456, LOC106344568, LOC106344570, LOC106344572, LOC106344592, LOC106344602, LOC106344608, LOC106344642, LOC106344878, LOC106344884, LOC106344928, LOC106344997, LOC106344998, LOC106345008, LOC106345082, LOC106345101, LOC106345106, nad3, orf100b,
TRNAA-AGC, TRNAD-GUC, TRNAE-CUC, TRNAE-UUC, TRNAF-GAA, TRNAH-GUG, TRNAI-AAU, TRNAL-AAG, TRNAL-CAG, TRNAP-AGG, TRNAP-UGG, TRNAR-ACG, TRNAR-CCU, TRNAS-AGA, TRNAS-GCU, TRNAT-UGU, TRNAV-AAC, TRNAW-CCA

Product: ethylene-responsive transcription factor ERF118-like
